One subsystem of Path2Models BMID000000141232, a genome-scale metabolic model of Burkholderia vietnamiensis (strain G4 / LMG 22486): 18 reactions and 26 genes.
The model assigns no subsystems; reactions are grouped by the KEGG pathway of their KEGG reaction, so a group may be only a fragment of its pathway. Arrows are two-way because the pipeline did not curate directions.

1. D-glycero-beta-D-manno-heptose-7-phosphate aldose-ketose-isomerase, EC 5.3.1.28
   sedoheptulose 7-phosphate(2-) ⇌ D-glycero-beta-D-manno-heptose 7-phosphate  (intracellular)
   Genes: Bcep1808_0249

2. D-glycero-beta-D-manno-heptose 1,7-bisphosphate 7-phosphohydrolase, EC 3.1.3.82
   D-glycero-beta-D-manno-heptose 1,7-bisphosphate + H2O ⇌ D-glycero-beta-D-manno-heptose 1-phosphate + phosphate  (intracellular)
   Genes: Bcep1808_2804 or MetaCyc_GJNA_2876_MONOMER

3. ATP:D-glycero-beta-D-manno-heptose 1-phosphate adenylyltransferase, EC 2.7.7.70
   H(+) + D-glycero-beta-D-manno-heptose 1-phosphate + ATP ⇌ diphosphate(3-) + ADP-D-glycero-D-manno-heptose(2-)  (intracellular)
   Genes: MetaCyc_GJNA_1004_MONOMER

4. ADP-D-glycero-D-manno-heptose 6-epimerase, EC 5.1.3.20
   ADP-D-glycero-D-manno-heptose(2-) ⇌ ADP-L-glycero-beta-D-manno-heptose  (intracellular)
   Genes: Bcep1808_0974 or MetaCyc_GJNA_1005_MONOMER

5. CTP:3-deoxy-D-manno-octulosonate cytidylyltransferase, EC 2.7.7.38
   H(+) + diphosphate(3-) + CMP-3-deoxy-D-manno-octulosonate ⇌ CTP(3-) + 3-deoxy-D-manno-octulosonate  (intracellular)
   Genes: Bcep1808_2640 or MetaCyc_GJNA_2711_MONOMER

6. 3-Deoxy-D-manno-octulosonate-8-phosphate 8-phosphohydrolase, EC 3.1.3.45
   phosphate + 3-deoxy-D-manno-octulosonate ⇌ 8-phosphonato-3-deoxy-D-manno-oct-2-ulosonate(3-) + H2O  (intracellular)
   Genes: Bcep1808_2892 or MetaCyc_GJNA_2964_MONOMER

7. phosphoenolpyruvate:D-arabinose-5-phosphate C-(1-carboxyvinyl)transferase (phosphate-hydrolysing, 2-carboxy-2-oxoethyl-forming), EC 2.5.1.55, 4.1.2.16
   D-arabinose 5-phosphate + H2O + phosphoenolpyruvate ⇌ 8-phosphonato-3-deoxy-D-manno-oct-2-ulosonate(3-) + phosphate  (intracellular)
   Genes: Bcep1808_2187 or MetaCyc_GJNA_2245_MONOMER

8. R05146, EC 2.3.1.-
   (KDO)2-(lauroyl)-lipid IVA + holo-[acyl-carrier protein] ⇌ a dodecanoyl-[acp] + (KDO)2-lipid IVA  (intracellular)
   Genes: Bcep1808_3167 or MetaCyc_GJNA_3240_MONOMER

9. CMP-3-deoxy-D-manno-oct-2-ulosonate:(KDO)-lipid IVA 3-deoxy-D-manno-oct-2-ulosonate transferase, EC 2.4.99.13
   H(+) + CMP + (KDO)2-lipid IVA ⇌ (KDO)-lipid IVA + CMP-3-deoxy-D-manno-octulosonate  (intracellular)
   Genes: Bcep1808_0829 or MetaCyc_GJNA_852_MONOMER

10. CMP-3-deoxy-D-manno-oct-2-ulosonate:lipid IVA 3-deoxy-D-manno-oct-2-ulosonate transferase, EC 2.4.99.12
   H(+) + (KDO)-lipid IVA + CMP ⇌ lipid IVA(4-) + CMP-3-deoxy-D-manno-octulosonate  (intracellular)
   Genes: Bcep1808_0829 or MetaCyc_GJNA_852_MONOMER

11. ATP:2,3,2',3'-tetrakis(3-hydroxytetradecanoyl)-D-glucosaminyl-beta-D-1,6-glucosaminyl-alpha-phosphate 4-O'-phosphotransferase, EC 2.7.1.130
   H(+) + lipid IVA(4-) + ADP ⇌ lipid A disaccharide + ATP  (intracellular)
   Genes: Bcep1808_2638 or MetaCyc_GJNA_2709_MONOMER

12. UDP-2,3-bis(3-hydroxytetradecanoyl)glucosamine:2,3-bis-(3-hydroxytetradecanoyl)-alpha-D-glucosaminyl-1-phosphate 2,3-bis(3-hydroxytetradecanoyl)-glucosaminyltransferase, EC 2.4.1.182
   H(+) + lipid A disaccharide + UDP ⇌ UDP-2,3-bis(3-hydroxytetradecanoyl)-D-glucosamine(2-) + lipid X(2-)  (intracellular)
   Genes: Bcep1808_1912 or MetaCyc_GJNA_1962_MONOMER or MetaCyc_GJNA_2709_MONOMER

13. UDP-2,3-bis[(3R)-3-hydroxymyristoyl]-alpha-D-glucosamine 2,3-bis[(3R)-3-hydroxymyristoyl]-beta-D-glucosaminyl 1-phosphate phosphohydrolase, EC 3.6.1.54
   2 H(+) + lipid X(2-) + UMP(2-) ⇌ UDP-2,3-bis(3-hydroxytetradecanoyl)-D-glucosamine(2-) + H2O  (intracellular)
   Genes: Bcep1808_1984 or MetaCyc_GJNA_2042_MONOMER

14. (3R)-3-hydroxymyristoyl-[acyl-carrier protein]:UDP-3-O-[(3R)-3-hydroxymyristoyl]-alpha-D-glucosamine N-acetyltransferase, EC 2.3.1.191
   UDP-2,3-bis(3-hydroxytetradecanoyl)-D-glucosamine(2-) + holo-[acyl-carrier protein] ⇌ (3R)-3-Hydroxytetradecanoyl-[acyl-carrier protein] + UDP-3-O-[(3R)-3-hydroxytetradecanoyl]-D-glucosamine(1-)  (intracellular)
   Genes: Bcep1808_1915

15. (R)-3-Hydroxytetradecanoly-[acyl-carrier-protein]:UDP-N-acetyl-glucosamine 3-O-(3-hydroxytetradecanoyl)transferase, EC 2.3.1.129
   UDP-3-O-[(3R)-3-hydroxytetradecanoyl]-N-acetyl-alpha-D-glucosamine + holo-[acyl-carrier protein] ⇌ (3R)-3-Hydroxytetradecanoyl-[acyl-carrier protein] + UDP-N-acetyl-alpha-D-glucosamine(2-)  (intracellular)
   Genes: Bcep1808_1913

16. UDP-3-O-[(3R)-3-hydroxymyristoyl]-N-acetylglucosamine amidohydrolase, EC 3.5.1.108
   H2O + UDP-3-O-[(3R)-3-hydroxytetradecanoyl]-N-acetyl-alpha-D-glucosamine ⇌ UDP-3-O-[(3R)-3-hydroxytetradecanoyl]-D-glucosamine(1-) + acetate  (intracellular)
   Genes: Bcep1808_0542 or MetaCyc_GJNA_562_MONOMER

17. D-glycero-alpha-D-manno-heptose 1,7-bisphosphate 7-phosphohydrolase, EC 3.1.3.83
   H2O + D-glycero-alpha-D-manno-heptose 1,7-bisphosphate ⇌ D-glycero-alpha-D-manno-heptose 1-phosphate + phosphate  (intracellular)
   Genes: Bcep1808_2804

18. D-glycero-alpha-D-manno-heptose 7-phosphate aldose-ketose-isomerase, EC 5.3.1.28
   sedoheptulose 7-phosphate(2-) ⇌ D-glycero-alpha-D-manno-heptose 7-phosphate  (intracellular)
   Genes: Bcep1808_0249

Genes: Bcep1808_2640, MetaCyc_GJNA_2711_MONOMER, Bcep1808_2892, MetaCyc_GJNA_2964_MONOMER, Bcep1808_2638, MetaCyc_GJNA_2709_MONOMER, Bcep1808_1912, MetaCyc_GJNA_1962_MONOMER, Bcep1808_0249, Bcep1808_2804, MetaCyc_GJNA_2876_MONOMER, Bcep1808_3167, MetaCyc_GJNA_3240_MONOMER, Bcep1808_0829, MetaCyc_GJNA_852_MONOMER, Bcep1808_0974, MetaCyc_GJNA_1005_MONOMER, Bcep1808_1984, MetaCyc_GJNA_2042_MONOMER, Bcep1808_2187, MetaCyc_GJNA_2245_MONOMER, Bcep1808_1915, Bcep1808_0542, MetaCyc_GJNA_562_MONOMER, Bcep1808_1913, MetaCyc_GJNA_1004_MONOMER

Subsystem: Lipopolysaccharide biosynthesis